5-phospho-alpha-D-ribose 1-diphosphate biosynthesis in Enhydra lutris kenyoni

Class: Metabolic intermediate biosynthesis. Proteins placed by automatic annotation (unreviewed entries).

Sub-pathway: 5-phospho-alpha-D-ribose 1-diphosphate from D-ribose 5-phosphate (route I)
Step 1 of 1: ribose-phosphate diphosphokinase (EC 2.7.6.1). Genes: LOC111157154 (A0A2Y9KJQ9)
  D-ribose 5-phosphate + ATP = 5-phospho-alpha-D-ribose 1-diphosphate + AMP + H(+) [RHEA:15609]

Not placed at a step:
Other members. Genes: LOC111147375 (A0A2Y9JDK2), LOC111161303 (A0A2Y9L3Y5)
